Pathway: Selenocompound metabolism - Micromonospora cathayae
KEGG pathway mcay00450
Organism: Micromonospora cathayae (Prokaryotes > Bacteria > Actinomycetota > Micromonospora)
Projected from a reference pathway through KEGG orthologs, so not all of it need apply to this organism.
Only part of this genome's gene assignments is listed here.
Class: Metabolism > Metabolism of other amino acids

## Reactions
* Hydrogen selenide => Selenophosphoric acid. ATP + Hydrogen selenide + H2O <=> AMP + Selenophosphoric acid + Orthophosphate (R03595, EC 2.7.9.3). Catalysed by selenide, water dikinase: selD (PVK37_14790).
* L-Seryl-tRNA(Sec) + Selenophosphoric acid => L-Selenocysteinyl-tRNA(Sec). L-Seryl-tRNA(Sec) + Selenophosphoric acid <=> L-Selenocysteinyl-tRNA(Sec) + Orthophosphate (R08219, EC 2.9.1.1). Catalysed by L-seryl-tRNA(Ser) seleniumtransferase: selA (PVK37_22365).
* Selenate => Adenylyl selenate. ATP + Selenate <=> Diphosphate + Adenylyl selenate (R04929, EC 2.7.7.4). Catalysed by sulfate adenylyltransferase subunit 1: cysN (PVK37_09805), cysN (PVK37_10285); sulfate adenylyltransferase subunit 2: cysD (PVK37_09800), cysD (PVK37_10280); sulfate adenylyltransferase: cysC (PVK37_01810).
* L-Selenocystathionine => Selenohomocysteine. L-Selenocystathionine + H2O <=> Selenohomocysteine + Ammonia + Pyruvate (R04941, EC 4.4.1.13). Catalysed by cysteine-S-conjugate beta-lyase: PVK37_25155.
* Selenohomocysteine => L-Selenomethionine. Selenohomocysteine + 5-Methyltetrahydropteroyltri-L-glutamate <=> L-Selenomethionine + Tetrahydropteroyltri-L-glutamate (R09365, EC 2.1.1.13). Catalysed by 5-methyltetrahydrofolate--homocysteine methyltransferase: metH (PVK37_20705).
* L-Selenomethionine => Selenomethionyl-tRNA(Met). ATP + L-Selenomethionine + tRNA(Met) <=> AMP + Diphosphate + Selenomethionyl-tRNA(Met) (R04773, EC 6.1.1.10). Catalysed by methionyl-tRNA synthetase: metG (PVK37_10145).
